# Carotenoid biosynthesis - Xanthobacter versatilis
KEGG pathway xau00906
Organism: Xanthobacter versatilis (Prokaryotes > Bacteria > Alphaproteobacteria > Xanthobacter)
Derived from the reference map by orthology, which does not show that the pathway is active here.
Class: Metabolism > Metabolism of terpenoids and polyketides

## Lycopene biosynthesis, geranylgeranyl-PP => lycopene (module M00097, complete in this genome)
Step 1: Geranylgeranyl diphosphate => Prephytoene diphosphate. 2 Geranylgeranyl diphosphate <=> Diphosphate + Prephytoene diphosphate (R02065, EC 2.5.1.32). Catalysed by 15-cis-phytoene synthase: Xaut_3578, Xaut_4312.
Step 2: Prephytoene diphosphate => 15-cis-Phytoene. Prephytoene diphosphate <=> Diphosphate + 15-cis-Phytoene (R04218, EC 2.5.1.32). Catalysed by 15-cis-phytoene synthase: Xaut_3578, Xaut_4312.
Step 3: 15-cis-Phytoene => 15,9'-dicis-Phytofluene. Reaction R09653. No gene is listed for this step.
Step 4: 15,9'-dicis-Phytofluene => 9,15,9'-tricis-zeta-Carotene. Reaction R09654. No gene is listed for this step.
Step 5: 9,15,9'-tricis-zeta-Carotene => 9,9'-dicis-zeta-Carotene. Reaction R09655. No gene is listed for this step.
Step 6: 9,9'-dicis-zeta-Carotene => 7,9,9'-tricis-Neurosporene. Reaction R09656. No gene is listed for this step.
Step 7: 7,9,9'-tricis-Neurosporene => 7,9,7',9'-tetracis-Lycopene. Reaction R09658. No gene is listed for this step.
Step 8: 7,9,7',9'-tetracis-Lycopene => Lycopene. Reaction R07512. No gene is listed for this step.
Step 9: From the product of step 2: 15-cis-Phytoene => all-trans-Phytofluene. 15-cis-Phytoene + Acceptor <=> all-trans-Phytofluene + Reduced acceptor (R09692, EC 1.3.99.28, 1.3.99.29, 1.3.99.31). Catalysed by phytoene desaturase: Xaut_3577.
Step 10: all-trans-Phytofluene => all-trans-zeta-Carotene. all-trans-Phytofluene + Acceptor <=> all-trans-zeta-Carotene + Reduced acceptor (R04787, EC 1.3.99.28, 1.3.99.29, 1.3.99.31). Catalysed by phytoene desaturase: Xaut_3577.
Step 11: all-trans-zeta-Carotene => all-trans-Neurosporene. all-trans-zeta-Carotene + Reduced acceptor + Oxygen <=> all-trans-Neurosporene + 2 H2O + Acceptor (R04798, EC 1.3.99.26, 1.3.99.28, 1.3.99.31). Catalysed by phytoene desaturase: Xaut_3577.
Step 12: all-trans-Neurosporene => Lycopene. all-trans-Neurosporene + Reduced acceptor + Oxygen <=> Lycopene + Acceptor + 2 H2O (R04800, EC 1.3.99.26, 1.3.99.31). Catalysed by phytoene desaturase: Xaut_3577.

## Zeaxanthin biosynthesis, lycopene => beta-carotene => zeaxanthin (module M01045, complete in this genome)
Step 1: Lycopene <=> gamma-Carotene (R05341, EC 5.5.1.19). Catalysed by lycopene beta-cyclase: Xaut_3576.
Step 2: gamma-Carotene <=> beta-Carotene (R03824, EC 5.5.1.19). Catalysed by lycopene beta-cyclase: Xaut_3576.
Step 3: beta-Carotene => beta-Cryptoxanthin. beta-Carotene + 2 Reduced ferredoxin + H+ + Oxygen <=> beta-Cryptoxanthin + 2 Oxidized ferredoxin + H2O (R07558, EC 1.14.15.24). Catalysed by beta-carotene 3-hydroxylase: Xaut_4535.
Step 4: beta-Cryptoxanthin => Zeaxanthin. beta-Cryptoxanthin + 2 Reduced ferredoxin + H+ + Oxygen <=> Zeaxanthin + 2 Oxidized ferredoxin + H2O (R07559, EC 1.14.15.24). Catalysed by beta-carotene 3-hydroxylase: Xaut_4535.

## Lutein biosynthesis, plants, lycopene => lutein (module M01040, partly present)
Step 1: Lycopene => delta-Carotene. Reaction R06963. No gene is listed for this step.
Step 2: delta-Carotene <=> alpha-Carotene (R06962, EC 5.5.1.19). Catalysed by lycopene beta-cyclase: Xaut_3576.
Step 3: alpha-Carotene => Zeinoxanthin. alpha-Carotene + 2 Reduced ferredoxin + H+ + Oxygen <=> Zeinoxanthin + 2 Oxidized ferredoxin + H2O (R07530, EC 1.14.15.24). Catalysed by beta-carotene 3-hydroxylase: Xaut_4535.
Step 4: Zeinoxanthin => Lutein. Reaction R07531. No gene is listed for this step.

## Further reactions
* Canthaxanthin => Phoenicoxanthin. Canthaxanthin + 2 Reduced ferredoxin + H+ + Oxygen <=> Phoenicoxanthin + 2 Oxidized ferredoxin + H2O (R07568, EC 1.14.15.24). Catalysed by beta-carotene 3-hydroxylase: Xaut_4535.
* Phoenicoxanthin => Astaxanthin. Phoenicoxanthin + 2 Reduced ferredoxin + H+ + Oxygen <=> Astaxanthin + 2 Oxidized ferredoxin + H2O (R07572, EC 1.14.15.24). Catalysed by beta-carotene 3-hydroxylase: Xaut_4535.
* Prephytoene diphosphate => 15-cis-Phytoene. Prephytoene diphosphate <=> all-trans-Phytoene + Diphosphate (R07270, EC 2.5.1.32). Catalysed by 15-cis-phytoene synthase: Xaut_3578, Xaut_4312.
* all-trans-Neurosporene <=> beta-Zeacarotene (R04801, EC 5.5.1.19). Catalysed by lycopene beta-cyclase: Xaut_3576.
* beta-Zeacarotene <=> 7,8-Dihydro-beta-carotene (R07856, EC 5.5.1.19). Catalysed by lycopene beta-cyclase: Xaut_3576.
* alpha-Cryptoxanthin => Lutein. alpha-Cryptoxanthin + 2 Reduced ferredoxin + H+ + Oxygen <=> Lutein + 2 Oxidized ferredoxin + H2O (R07851, EC 1.14.15.24). Catalysed by beta-carotene 3-hydroxylase: Xaut_4535.
* Echinenone => 3'-Hydroxyechinenone. Echinenone + 2 Reduced ferredoxin + H+ + Oxygen <=> 3'-Hydroxyechinenone + 2 Oxidized ferredoxin + H2O (R07561, EC 1.14.15.24). Catalysed by beta-carotene 3-hydroxylase: Xaut_4535.
* 3'-Hydroxyechinenone => Adonixanthin. 3'-Hydroxyechinenone + 2 Reduced ferredoxin + H+ + Oxygen <=> Adonixanthin + 2 Oxidized ferredoxin + H2O (R07569, EC 1.14.15.24). Catalysed by beta-carotene 3-hydroxylase: Xaut_4535.
* Echinenone => 3-Hydroxyechinenone. Echinenone + 2 Reduced ferredoxin + H+ + Oxygen <=> 3-Hydroxyechinenone + 2 Oxidized ferredoxin + H2O (R07562, EC 1.14.15.24). Catalysed by beta-carotene 3-hydroxylase: Xaut_4535.
* 3-Hydroxyechinenone => Adonixanthin. 3-Hydroxyechinenone + 2 Reduced ferredoxin + H+ + Oxygen <=> Adonixanthin + 2 Oxidized ferredoxin + H2O (R07570, EC 1.14.15.24). Catalysed by beta-carotene 3-hydroxylase: Xaut_4535.
* Zeaxanthin => Zeaxanthin diglucoside. Zeaxanthin + 2 UDP-glucose <=> Zeaxanthin diglucoside + 2 UDP (R07574, EC 2.4.1.276). Catalysed by zeaxanthin glucosyltransferase: Xaut_3579.

## Modules complete in this genome
* Lycopene biosynthesis, geranylgeranyl-PP => lycopene (M00097)
* Zeaxanthin biosynthesis, lycopene => beta-carotene => zeaxanthin (M01045)
